Glycerolipid metabolism in Thrips palmi

Class: Lipid metabolism. Proteins placed by automatic annotation (unreviewed entries).

Member: diacylglycerol O-acyltransferase (EC 2.3.1.20); retinol O-fatty-acyltransferase (EC 2.3.1.76). Genes: LOC117647150 (A0A6P8YWU5)
  2-(9Z-octadecenoyl)-glycerol + (9Z)-octadecenoyl-CoA = 1,2-di-(9Z-octadecenoyl)-sn-glycerol + CoA [RHEA:37911]
  1-(9Z-octadecenoyl)-glycerol + (9Z)-octadecenoyl-CoA = 1,2-di-(9Z-octadecenoyl)-glycerol + CoA [RHEA:37915]
  1,2-di-(9Z-octadecenoyl)-sn-glycerol + hexadecanoyl-CoA = 1,2-di-(9Z)-octadecenoyl-3-hexadecanoyl-sn-glycerol + CoA [RHEA:38163]
  an acyl-CoA + a 1,2-diacyl-sn-glycerol = a triacyl-sn-glycerol + CoA [RHEA:10868]
  all-trans-retinol + hexadecanoyl-CoA = all-trans-retinyl hexadecanoate + CoA [RHEA:38175]
  hexadecan-1-ol + hexadecanoyl-CoA = hexadecyl hexadecanoate + CoA [RHEA:38167]
  1,3-di-(9Z-octadecenoyl)-glycerol + (9Z)-octadecenoyl-CoA = 1,2,3-tri-(9Z-octadecenoyl)-glycerol + CoA [RHEA:38435]
  hexadecane-1,2-diol + hexadecanoyl-CoA = 2-hydroxyhexadecyl hexadecanoate + CoA [RHEA:38171]
  2,3-di-(9Z)-octadecenoyl-sn-glycerol + (9Z)-octadecenoyl-CoA = 1,2,3-tri-(9Z-octadecenoyl)-glycerol + CoA [RHEA:38439]
  1-O-(9Z-octadecenyl)-glycerol + (9Z)-octadecenoyl-CoA = 1-O-(9Z-octadecyl)-3-(9Z-octadecenoyl)-glycerol + CoA [RHEA:55340]
  13-cis-retinol + hexadecanoyl-CoA = 13-cis-retinyl hexadecanoate + CoA [RHEA:55296]
  1-O-(9Z-octadecyl)-3-(9Z-octadecenoyl)-glycerol + (9Z)-octadecenoyl-CoA = 1-O-(9Z-octadecenyl)-2,3-di-(9Z-octadecenoyl)glycerol + CoA [RHEA:55344]
  2-(9Z-octadecenoyl)-glycerol + hexadecanoyl-CoA = 1-hexadecanoyl-2-(9Z-octadecenoyl)-sn-glycerol + CoA [RHEA:38071]
  all-trans-retinol + an acyl-CoA = an all-trans-retinyl ester + CoA [RHEA:11488]
  1,2-di-(9Z-octadecenoyl)-glycerol + (9Z)-octadecenoate + H(+) = 1,2,3-tri-(9Z-octadecenoyl)-glycerol + H2O [RHEA:38379]
  hexadecane-1,2-diol + 2 hexadecanoyl-CoA = 1,2-O,O-dihexadecanoyl-1,2-hexadecanediol + 2 CoA [RHEA:38211]
  1-octadecanoyl-2-(5Z,8Z,11Z,14Z-eicosatetraenoyl)-sn-glycerol + (9Z)-octadecenoyl-CoA = 1-octadecanoyl-2-(5Z,8Z,11Z,14Z)-eicosatetraenoyl-3-(9Z)-octadecenoyl-sn-glycerol + CoA [RHEA:38307]
  1,2-di-(9Z-octadecenoyl)-sn-glycerol + (9Z)-octadecenoyl-CoA = 1,2,3-tri-(9Z-octadecenoyl)-glycerol + CoA [RHEA:38219]
Member: diacylglycerol kinase (ATP) (EC 2.7.1.107); ceramide kinase (EC 2.7.1.138); acylglycerol kinase (EC 2.7.1.94). Genes: LOC117652520 (A0A6P9A669)
  1,2-di-(9Z-octadecenoyl)-sn-glycerol + ATP = 1,2-di-(9Z-octadecenoyl)-sn-glycero-3-phosphate + ADP + H(+) [RHEA:40327]
  a 1,2-diacyl-sn-glycerol + ATP = a 1,2-diacyl-sn-glycero-3-phosphate + ADP + H(+) [RHEA:10272]
  1-(9Z-octadecenoyl)-sn-glycerol + ATP = 1-(9Z-octadecenoyl)-sn-glycero-3-phosphate + ADP + H(+) [RHEA:41079]
  a 1-acyl-sn-glycerol + ATP = a 1-acyl-sn-glycero-3-phosphate + ADP + H(+) [RHEA:33747]
  1-(5Z,8Z,11Z,14Z-eicosatetraenoyl)-sn-glycerol + ATP = 1-(5Z,8Z,11Z,14Z-eicosatetraenoyl)-sn-glycero-3-phosphate + ADP + H(+) [RHEA:43328]
  an N-acylsphing-4-enine + ATP = an N-acylsphing-4-enine 1-phosphate + ADP + H(+) [RHEA:17929]
  1-hexadecanoyl-sn-glycerol + ATP = 1-hexadecanoyl-sn-glycero-3-phosphate + ADP + H(+) [RHEA:43308]
  N-(hexanoyl)sphing-4-enine + ATP = N-hexanoylsphing-4-enine 1-phosphate + ADP + H(+) [RHEA:43312]
  2-(5Z,8Z,11Z,14Z-eicosatetraenoyl)-glycerol + ATP = 2-(5Z,8Z,11Z,14Z-eicosatetraenoyl)-sn-glycero-3-phosphate + ADP + H(+) [RHEA:43316]
  a monoacylglycerol + ATP = a monoacyl-sn-glycero-3-phosphate + ADP + H(+) [RHEA:19293]
  a 2-acylglycerol + ATP = a 2-acyl-sn-glycerol 3-phosphate + ADP + H(+) [RHEA:39847]
Other members. Genes: LOC117645964 (A0A6P8YYS8)
